Arginine and proline metabolism in Pontibacter actiniarum DSM 19842
Subsystem of EMBL GEMs Pontibacter actiniarum DSM 19842, a genome-scale metabolic model of Pontibacter actiniarum DSM 19842. It holds 28 reactions and 29 genes.
The model file names no subsystems; reactions are grouped by the subsystem or pathway that their identifiers have in BiGG, VMH, KEGG or MetaCyc, so a group may be only a fragment of its pathway.

1. Acetylglutamate kinase (ACGK), EC 2.7.2.8
   N-Acetyl-L-glutamate + ATP → N-Acetyl-L-glutamyl 5-phosphate + ADP  (cytosol)
   Genes: WP_025605547.1

2. N-acetyl-g-glutamyl-phosphate reductase (AGPR), EC 1.2.1.38
   N-Acetyl-L-glutamate 5-semialdehyde + NADP+ + Phosphate ⇌ N-Acetyl-L-glutamyl 5-phosphate + H+ + NADPH  (cytosol)
   Genes: WP_025605553.1

3. Acetylornithine transaminase (ACOTA), EC 2.6.1.11
   N2-Acetyl-L-ornithine + 2-Oxoglutarate ⇌ N-Acetyl-L-glutamate 5-semialdehyde + L-Glutamate  (cytosol)
   Genes: WP_025605551.1 or WP_025607473.1

4. Glutamate 5-kinase (GLU5K), EC 2.7.2.11
   ATP + L-Glutamate → ADP + L-Glutamate 5-phosphate  (cytosol)
   Genes: WP_025606064.1

5. Glutamate-5-semialdehyde dehydrogenase (G5SD), EC 1.2.1.41
   L-Glutamate 5-phosphate + H+ + NADPH → L-Glutamate 5-semialdehyde + NADP+ + Phosphate  (cytosol)
   Genes: WP_025606063.1

6. L-glutamate 5-semialdehyde dehydratase (spontaneous) (G5SADs)
   L-Glutamate 5-semialdehyde → 1-Pyrroline-5-carboxylate + H+ + H2O  (cytosol)
   Genes: none (spontaneous)

7. 1-pyrroline-5-carboxylate dehydrogenase (P5CD), EC 1.5.1.12
   1-Pyrroline-5-carboxylate + 2 H2O + NAD+ → L-Glutamate + H+ + NADH  (cytosol)
   Genes: WP_025607044.1 or WP_025608066.1 or WP_084196260.1

8. Pyrroline-5-carboxylate reductase (P5CR), EC 1.5.1.2
   1-Pyrroline-5-carboxylate + 2 H+ + NADPH → NADP+ + L-Proline  (cytosol)
   Genes: WP_025606065.1

9. Proline dehydrogenase (PROD2), EC 1.5.99.8
   FAD + L-Proline → 1-Pyrroline-5-carboxylate + FADH2 + H+  (cytosol)
   Genes: WP_025607044.1

10. Pyrroline-5-carboxylate reductase(nadh) (P5CRx), EC 1.5.99.8
   1-Pyrroline-5-carboxylate + 2 H+ + NADH → NAD+ + L-Proline  (cytosol)
   Genes: WP_025606065.1

11. Adenosylmethionine decarboxylase (ADMDC), EC 4.1.1.50
   S-Adenosyl-L-methionine + H+ → S-Adenosylmethioninamine + CO2  (cytosol)

12. Spermidine synthase (SPMS), EC 2.5.1.16
   S-Adenosylmethioninamine + Putrescine → 5-Methylthioadenosine + H+ + Spermidine  (cytosol)
   Genes: WP_025606020.1

13. Methylthioadenosine nucleosidase (MTAN), EC 3.2.2.9
   5-Methylthioadenosine + H2O → 5-Methylthio-D-ribose + Adenine  (cytosol)

14. Glutathionylspermidine synthetase (GSPMDS), EC 6.3.1.8, 6.3.1.9
   ATP + Reduced glutathione + Spermidine → ADP + Glutathionylspermidine + H+ + Phosphate  (cytosol)
   Genes: WP_051364285.1

15. Glutathionylspermidine amidase (GSPMDA), EC 3.5.1.-, 3.5.1.78
   Glutathionylspermidine + H2O → Reduced glutathione + Spermidine  (cytosol)
   Genes: WP_051364285.1

16. Aminopeptidase (pro-gly) (AMPTASEPG)
   H2O + L-Prolinylglycine → Glycine + L-Proline  (cytosol)
   Genes: WP_025604534.1 or WP_025604753.1 or WP_025604950.1 or WP_084196293.1

17. Carbamoyl-phosphate synthase (glutamine-hydrolysing) (CBPS), EC 6.3.5.5
   2 ATP + L-Glutamine + H2O + Bicarbonate → 2 ADP + Carbamoyl phosphate + L-Glutamate + 2 H+ + Phosphate  (cytosol)
   Genes: WP_025608296.1 or WP_025609083.1 or (WP_025608296.1 and WP_025609083.1)

18. Ornithine carbamoyltransferase (OCBT), EC 2.1.3.3
   Carbamoyl phosphate + Ornithine ⇌ L-Citrulline + H+ + Phosphate  (cytosol)
   Genes: WP_025605549.1

19. Argininosuccinate synthase (ARGSS), EC 6.3.4.5
   L-Aspartate + ATP + L-Citrulline → AMP + N(omega)-(L-Arginino)succinate + H+ + Diphosphate  (cytosol)
   Genes: WP_025605544.1 or WP_025605555.1

20. Argininosuccinate lyase (ARGSL), EC 4.3.2.1
   N(omega)-(L-Arginino)succinate ⇌ L-Arginine + Fumarate  (cytosol)
   Genes: WP_025605544.1

21. Arginine decarboxylase (ARGDC), EC 4.1.1.19
   L-Arginine + H+ → Agmatine + CO2  (cytosol)
   Genes: WP_025604068.1

22. Agmatinase (AGMT), EC 3.5.3.11
   Agmatine + H2O → Putrescine + Urea  (cytosol)
   Genes: WP_025604069.1 or WP_025606018.1

23. Putrescine Transaminase (PTRCTA), EC 2.6.1.82
   2-Oxoglutarate + Putrescine → 4-Aminobutanal + L-Glutamate  (cytosol)

24. Aminobutyraldehyde dehydrogenase (ABUTD), EC 1.2.1.3
   4-Aminobutanal + H2O + NAD+ → 4-Aminobutanoate + 2 H+ + NADH  (cytosol)
   Genes: WP_025606568.1 or WP_025607902.1

25. 4-aminobutyrate transaminase (ABTA), EC 2.6.1.19
   4-Aminobutanoate + 2-Oxoglutarate → L-Glutamate + Succinic semialdehyde  (cytosol)
   Genes: WP_025606167.1 or WP_025607473.1

26. Succinate-semialdehyde dehydrogenase (NAD) (SSALx), EC 1.2.1.24
   H2O + NAD+ + Succinic semialdehyde → 2 H+ + NADH + Succinate  (cytosol)
   Genes: WP_025604351.1

27. Succinate-semialdehyde dehydrogenase (NADP) (SSALy), EC 1.2.1.79
   H2O + NADP+ + Succinic semialdehyde → 2 H+ + NADPH + Succinate  (cytosol)
   Genes: WP_025604351.1

28. Ornithine transaminase (ORNTA), EC 2.6.1.13
   2-Oxoglutarate + Ornithine → L-Glutamate + L-Glutamate 5-semialdehyde  (cytosol)
   Genes: WP_025607473.1 or WP_025608338.1

Genes: WP_025606167.1, WP_025607473.1, WP_025606568.1, WP_025607902.1, WP_025605547.1, WP_025605551.1, WP_025604069.1, WP_025606018.1, WP_025605553.1, WP_025604534.1, WP_025604753.1, WP_025604950.1, WP_084196293.1, WP_025604068.1, WP_025605544.1, WP_025605555.1, WP_025608296.1, WP_025609083.1, WP_025606063.1, WP_025606064.1, WP_051364285.1, WP_025605549.1, WP_025608338.1, WP_025607044.1, WP_025608066.1, WP_084196260.1, WP_025606065.1, WP_025606020.1, WP_025604351.1